EMBL GEMs Romboutsia timonensis Marseille P326: Exchange and demand reactions
Organism: Romboutsia timonensis Marseille P326
148 reactions.

Boundary reactions, extracellular space, both ways: (S)-Propane-1,2-diol; D-Glucose; H2O; H+; 2 Hydroxymethyl phenol; 2-Oxobutanoate; L-Leucine; 3'-AMP; 3'-cmp; 3'-GMP; 3'-UMP; L-Alanine; Chloride; 5-Methylthio-D-ribose; Dextrin; L-Arabinose; L Arabinitol; Acetaldehyde; Acetate; Choline; Phosphate; Riboflavin; Ammonium; Adenine; L-Malate; D-Alanyl-D-alanine; D-Alanine; Glycine; L-Threonine; L-Arginine; Cys-Gly; N-Acetyl-D-glucosamine(anhydrous)N-Acetylmuramic acid; D Arabinose; Fe3+; Arbutin; L-Lysine; Ornithine; L-Aspartate; L-Phenylalanine; Potassium; Cellobiose; Methanol; Alpha Methyl D glucoside; Beta Methylglucoside; Butyrate (n-C4:0); Calcium; 1,5-Diaminopentane; Magnesium; Mn2+; Co2+; Zinc; Succinate; Formate; CO2; Coenzyme A; Cu2+; O2; L-Glutamate; Dihydroxyacetone; D-Lactate; Deoxyribose; D-Serine; D-Galacturonate; Ethanolamine; Ethanol; H2; Fe2+; Enterochelin; Fe-enterobactin; D-Fructose; L-Fucose; Fumarate; Galactitol; Reduced glutathione; D-Gluconate; D-Glucuronate; Glycerol 3-phosphate; Glycine betaine; Glycolate; Glycerol; Oxidized glutathione; Hydrogen peroxide; Guanine; Hydrogen sulfide; L-Histidine; 4-Hydroxyphenylacetate; Hydroquinone; Hypoxanthine; Indole 3 acetaldehyde; L-Idonate; L-Isoleucine; Lactose; L-alanine-L-glutamate; L-Lactate; Maltoheptaose; Two linked disacharide pentapeptide murein units (uncrosslinked, middle of chain); Two disacharide linked murein units, pentapeptide crosslinked tetrapeptide (A2pm->D-ala) (middle of chain); Three disacharide linked murein units (pentapeptide crosslinked tetrapeptide (A2pm->D-ala) tetrapeptide corsslinked tetrapeptide (A2pm->D-ala)) (middle of chain); Two disacharide linked murein units, tetrapeptide corsslinked tetrapeptide (A2pm->D-ala) (middle of chain); Three disacharide linked murein units (tetrapeptide crosslinked tetrapeptide (A2pm->D-ala) & tetrapeptide corsslinked tetrapeptide (A2pm->D-ala)) (middle of chain); Two linked disacharide pentapeptide and tetrapeptide murein units (uncrosslinked, middle of chain); Two linked disacharide tetrapeptide murein units (uncrosslinked, middle of chain); Two linked disacharide tetrapeptide and tripeptide murein units (uncrosslinked, middle of chain); Two linked disacharide pentapeptide and tripeptide murein units (uncrosslinked, middle of chain); Melibiose; L-Methionine; L Methionine S oxide; Undecaprenyl-diphospho-N-acetylmuramoyl-(N-acetylglucosamine)-L-ala-D-glu-meso-2,6-diaminopimeloyl-D-ala-D-ala; Undecaprenyl diphosphate; Nitrous oxide; Nitrogen; Nicotinate; Nitrite; Nitrate; Nitric oxide; Undecaprenyl diphosphate galactose-rhamnose-mannose-abequose-acetyl; Phenylacetic acid; (R)-Pantothenate; Propanal; Propionate (n-C3:0); D-O-Phosphoserine; Putrescine; Pyruvate; Sulfate; L-Tryptophan; L-Valine; Raffinose; Spermidine; Urea; D-Ribose; Salmochelin-S4-Fe-III; Salmochelin-S4; Salicin; D-Sorbitol; Sulfur; Sucrose; Thiamin; Thymine; Toluene; Tetradecenoate (n-C14:1); Undecaprenyl phosphate; Uracil; Xanthine.

Boundary reactions, cytosol, leaves the system: 4-Hydroxy-benzyl alcohol; 5'-deoxyribose; Lipoate (protein bound); (2R,4S)-2-methyl-2,3,3,4-tetrahydroxytetrahydrofuran; Siroheme.